RNA biosynthesis > RNA polymerase II-dependent transcription > pre-initiation complex > TFIId basal transcription regulation complex > TAF11 component
Galdieria sulphuraria, MapMan bin assignment (Mercator4 X4, Ensembl Plants 39)

Identifier: 15.3.2.3.11
Parent bin: RNA biosynthesis > RNA polymerase II-dependent transcription > pre-initiation complex > TFIId basal transcription regulation complex

Genes assigned to this bin (1):
- Gasu_37670 (transcription initiation factor TFIID subunit D9)
